A KEGG organism pathway
Organism: Halococcoides cellulosivorans (Prokaryotes > Archaea > Methanobacteriota > Halococcoides)
The steps and any description are KEGG's general ones. This genome's genes are matched to them by orthology.

Reactions:
* Oxaloacetate + Propanoyl-CoA <=> 2-Methylcitrate. 2-Methylcitrate + CoA <=> Propanoyl-CoA + Oxaloacetate + H2O (R00931, EC 2.3.3.5). Catalysed by 2-methylcitrate synthase: HARCEL1_08460.
* (Z)-But-2-ene-1,2,3-tricarboxylate <=> (2S,3R)-3-Hydroxybutane-1,2,3-tricarboxylate. (2S,3R)-3-Hydroxybutane-1,2,3-tricarboxylate <=> (Z)-But-2-ene-1,2,3-tricarboxylate + H2O (R04425, EC 4.2.1.99). Catalysed by aconitate hydratase A / 2-methylisocitrate dehydratase: HARCEL1_08370.
* Propanoyl-CoA <=> Propionyladenylate. Propionyladenylate + CoA <=> AMP + Propanoyl-CoA (R00926, EC 6.2.1.1). Catalysed by acetyl-CoA synthetase: acs (HARCEL1_03710).
* Propionyladenylate <=> Propanoate. ATP + Propanoate <=> Diphosphate + Propionyladenylate (R01354, EC 6.2.1.1). Catalysed by acetyl-CoA synthetase: acs.
* Propanoate <=> Propanoyl-CoA. ATP + Propanoate + CoA <=> ADP + Orthophosphate + Propanoyl-CoA (R00920, EC 6.2.1.13). Catalysed by acetate---CoA ligase (ADP-forming): HARCEL1_02035.
* Propanoyl-CoA => 2-Oxobutanoate. 2 Oxidized ferredoxin + 2-Oxobutanoate + CoA <=> 2 Reduced ferredoxin + Propanoyl-CoA + CO2 + 2 H+ (R01199, EC 1.2.7.1). Catalysed by pyruvate ferredoxin oxidoreductase alpha subunit: HARCEL1_04930, HARCEL1_07645; pyruvate ferredoxin oxidoreductase beta subunit: HARCEL1_04925, HARCEL1_07640; pyruvate ferredoxin oxidoreductase delta subunit: HARCEL1_04935; pyruvate ferredoxin oxidoreductase gamma subunit: HARCEL1_04940.
* Enzyme N6-(dihydrolipoyl)lysine => Enzyme N6-(lipoyl)lysine. Enzyme N6-(dihydrolipoyl)lysine + NAD+ <=> Enzyme N6-(lipoyl)lysine + NADH + H+ (R07618, EC 1.8.1.4). Catalysed by dihydrolipoyl dehydrogenase: lpdA (HARCEL1_00405).
* Succinate <=> Succinyl-CoA. ATP + Succinate + CoA <=> ADP + Orthophosphate + Succinyl-CoA (R00405, EC 6.2.1.5). Catalysed by succinyl-CoA synthetase alpha subunit: HARCEL1_00035; succinyl-CoA synthetase beta subunit: HARCEL1_00030.
* 2-Hydroxybutanoic acid <=> 2-Oxobutanoate. 2-Hydroxybutanoic acid + NAD+ <=> 2-Oxobutanoate + NADH + H+ (R01000, EC 1.1.1.27). Catalysed by L-lactate dehydrogenase: HARCEL1_10580.

Compounds on the reference map, across all species:
Acetyl-CoA; Succinate; Thiamin diphosphate; Malonyl-CoA; Succinyl-CoA; beta-Alanine; Propanoyl-CoA; 2-Oxobutanoate; Glycerone phosphate; Propanoate; (S)-Lactate; 3-Oxopropanoate; (S)-Lactaldehyde; Propanal; Acrylic acid; Methylglyoxal; Propane-1,2-diol; (S)-Methylmalonyl-CoA; Propynoate; Lactoyl-CoA; Propenoyl-CoA; 3-Hydroxypropanoate; (R)-Methylmalonyl-CoA; Methylmalonate; 2-Methylcitrate; beta-Alanyl-CoA; Propanoyl phosphate; (Z)-But-2-ene-1,2,3-tricarboxylate; (2S,3R)-3-Hydroxybutane-1,2,3-tricarboxylate; Hydroxyacetone; 3-Hydroxypropionyl-CoA; Propane-1-ol; Propionyladenylate; 2-Hydroxybutanoic acid; 3-Oxopropionyl-CoA; (S)-Methylmalonate semialdehyde; Enzyme N6-(lipoyl)lysine; Enzyme N6-(dihydrolipoyl)lysine; 2-(alpha-Hydroxypropyl)thiamine diphosphate; Enzyme N6-(S-propyldihydrolipoyl)lysine; 2-Methyl-trans-aconitate

This pathway is Propanoate metabolism - Halococcoides cellulosivorans.
KEGG pathway harc00640
Class: Metabolism > Carbohydrate metabolism

Related pathways:
* Glycolysis / Gluconeogenesis; Citrate cycle (TCA cycle); Glycine, serine and threonine metabolism; Cysteine and methionine metabolism; Valine, leucine and isoleucine degradation; beta-Alanine metabolism; Pyruvate metabolism; C5-Branched dibasic acid metabolism; Pantothenate and CoA biosynthesis
